(R)-pantothenate biosynthesis in Thermoanaerobacter brockii subsp. finnii Ako-1

Class: Cofactor biosynthesis. Proteins placed by automatic annotation (unreviewed entries).

Sub-pathway: (R)-pantoate from 3-methyl-2-oxobutanoate
Step 1 of 2: 3-methyl-2-oxobutanoate hydroxymethyltransferase (EC 2.1.2.11). Genes: panB (Thebr_1855, E8UWD7)
  (6R)-5,10-methylene-5,6,7,8-tetrahydrofolate + 3-methyl-2-oxobutanoate + H2O = 2-dehydropantoate + (6S)-5,6,7,8-tetrahydrofolate [RHEA:11824]

Sub-pathway: beta-alanine from L-aspartate
Step 1 of 1: aspartate 1-decarboxylase (EC 4.1.1.11). Genes: panD (Thebr_1857, E8UWD9)
  L-aspartate + H(+) = beta-alanine + CO2 [RHEA:19497]

Sub-pathway: (R)-pantothenate from (R)-pantoate and beta-alanine
Step 1 of 1: pantoate--beta-alanine ligase (AMP-forming) (EC 6.3.2.1). Genes: panC (Thebr_1856, E8UWD8)
  (R)-pantoate + beta-alanine + ATP = (R)-pantothenate + AMP + diphosphate + H(+) [RHEA:10912]
